Organism: Ornithinimicrobium humiphilum. Proteins placed by automatic annotation (unreviewed entries).

Sub-pathway: AMP from IMP
Step 1 of 2: adenylosuccinate synthase (EC 6.3.4.4). Genes: purA (FB476_0324, A0A543KK66)
  IMP + L-aspartate + GTP = N(6)-(1,2-dicarboxyethyl)-AMP + GDP + phosphate + 2 H(+) [RHEA:15753]
Step 2 of 2: adenylosuccinate lyase (EC 4.3.2.2). Genes: FB476_0234 (A0A543KJZ2)
  N(6)-(1,2-dicarboxyethyl)-AMP = fumarate + AMP [RHEA:16853]
  (2S)-2-[5-amino-1-(5-phospho-beta-D-ribosyl)imidazole-4-carboxamido]succinate = 5-amino-1-(5-phospho-beta-D-ribosyl)imidazole-4-carboxamide + fumarate [RHEA:23920]

Pathway: AMP biosynthesis via de novo pathway (purine metabolism) in Ornithinimicrobium humiphilum.
